Organism: Drosophila melanogaster

Receptors in cell-cell communication lists:
- 5-HT1B (5-hydroxytryptamine receptor 2B): listed by FlyPhoneDB2; other; moderate rank; prediction
- AstC-R2: listed by FlyPhoneDB2; other; moderate rank; prediction
- mys (Integrin beta-PS): listed by FlyPhoneDB2; other; moderate rank; prediction

Ligand: CG33458